A KEGG organism pathway
Organism: Lautropia mirabilis (Prokaryotes > Bacteria > Betaproteobacteria > Lautropia)
Genes are placed on KEGG's reference pathway by orthology. The organism may not use every step.
Only part of this genome's gene assignments is listed here.

Reactions:
Chloroacetic acid => Glycolate. Chloroacetic acid + H2O <=> Glycolate + Hydrochloric acid (R05287, EC 3.8.1.2). Catalysed by 2-haloacid dehalogenase: NCTC12852_02300.

The pathway described above: Chlorocyclohexane and chlorobenzene degradation - Lautropia mirabilis
KEGG pathway lmir00361
Class: Metabolism > Xenobiotics biodegradation and metabolism
